MapMan bin: External stimuli response > light > red/far red light > phytochrome-mediated agravitropism
Species: Allium sativum
Database: MapMan bin assignment (PLAZA 5.0)
Identifier: 26.1.1.8
Parent bin: External stimuli response > light > red/far red light
Child terms with annotated genes: External stimuli response > light > red/far red light > phytochrome-mediated agravitropism > regulator (GIL1) (1)

External stimuli response > light > red/far red light > phytochrome-mediated agravitropism > regulator (GIL1) (1):
- Asa5G03339
